One subsystem of EMBL GEMs Castellaniella defragrans 65Phen, a genome-scale metabolic model of Castellaniella defragrans 65Phen: 39 reactions and 28 genes.
The model file names no subsystems; reactions are grouped by the subsystem or pathway that their identifiers have in BiGG, VMH, KEGG or MetaCyc, so a group may be only a fragment of its pathway.

1. 3-deoxy -D-manno-octulosonic -acid 8-phosphate synthase, EC 2.5.1.55
   D-Arabinose 5-phosphate + H2O + Phosphoenolpyruvate => 3-Deoxy-D-manno-octulosonate 8-phosphate + Phosphate  (cytosol)
   Genes: WP_043680994.1

2. 3-deoxy-manno-octulosonate-8-phosphatase, EC 3.1.3.45
   H2O + 3-Deoxy-D-manno-octulosonate 8-phosphate => 3-Deoxy-D-manno-2-octulosonate + Phosphate  (cytosol)
   Genes: WP_043680122.1

3. 3-deoxy-manno-octulosonate cytidylyltransferase, EC 2.7.7.38
   CTP + 3-Deoxy-D-manno-2-octulosonate => CMP-3-deoxy-D-manno-octulosonate + Diphosphate  (cytosol)
   Genes: WP_043683030.1

4. 3-deoxy-D-manno-octulosonic acid transferase, EC 2.4.99.12
   CMP-3-deoxy-D-manno-octulosonate + 2,3,2'3'-Tetrakis(beta-hydroxymyristoyl)-D-glucosaminyl-1,6-beta-D-glucosamine 1,4'-bisphosphate => CMP + H+ + KDO-lipid IV(A)  (cytosol)
   Genes: WP_043679611.1

5. 3-deoxy-D-manno-octulosonic acid transferase, EC 2.4.99.13
   CMP-3-deoxy-D-manno-octulosonate + KDO-lipid IV(A) => CMP + H+ + KDO(2)-lipid IV(A)  (cytosol)
   Genes: WP_043679611.1

6. Endotoxin Synthesis (lauroyl transferase), EC 2.3.1.241
   Dodecanoyl-ACP (n-C12:0ACP) + KDO(2)-lipid IV(A) => Acyl carrier protein + KDO(2)-lipid IV(A) with laurate  (cytosol)
   Genes: WP_043679676.1

7. UDP-N-acetylglucosamine acyltransferase, EC 2.3.1.129
   (R)-3-Hydroxytetradecanoyl-[acyl-carrier protein] + UDP-N-acetyl-D-glucosamine <=> Acyl carrier protein + UDP-3-O-(3-hydroxytetradecanoyl)-N-acetylglucosamine  (cytosol)
   Genes: WP_043682508.1 or (WP_043680887.1 and WP_043682508.1)

8. UDP-3-O-acetylglucosamine deacetylase, EC 3.5.1.108
   H2O + UDP-3-O-(3-hydroxytetradecanoyl)-N-acetylglucosamine => Acetate + UDP-3-O-(3-hydroxytetradecanoyl)-D-glucosamine  (cytosol)
   Genes: WP_043684662.1

9. UDP-3-O-(3-hydroxymyristoyl)glucosamine acyltransferase, EC 2.3.1.191
   (R)-3-Hydroxytetradecanoyl-[acyl-carrier protein] + UDP-3-O-(3-hydroxytetradecanoyl)-D-glucosamine => Acyl carrier protein + H+ + UDP-2,3-bis(3-hydroxytetradecanoyl)glucosamine  (cytosol)
   Genes: WP_043682503.1

10. Lipid A disaccaride synthase, EC 2.4.1.182
   2,3-Bis(3-hydroxytetradecanoyl)-beta-D-glucosaminyl 1-phosphate + UDP-2,3-bis(3-hydroxytetradecanoyl)glucosamine => H+ + Lipid A Disaccharide + UDP  (cytosol)
   Genes: WP_084330615.1

11. Tetraacyldisaccharide 4'kinase, EC 2.7.1.130
   ATP + Lipid A Disaccharide => ADP + H+ + 2,3,2'3'-Tetrakis(beta-hydroxymyristoyl)-D-glucosaminyl-1,6-beta-D-glucosamine 1,4'-bisphosphate  (cytosol)
   Genes: WP_043683024.1

12. UDP-sugar hydrolase, EC 3.6.1.54
   H2O + UDP-2,3-bis(3-hydroxytetradecanoyl)glucosamine => 2 H+ + 2,3-Bis(3-hydroxytetradecanoyl)-beta-D-glucosaminyl 1-phosphate + UMP  (cytosol)
   Genes: WP_043680647.1

13. Endotoxin Synthesis (myristoyl transferase), EC 2.3.1.243
   KDO(2)-lipid IV(A) with laurate + Myristoyl-ACP (n-C14:0ACP) => Acyl carrier protein + KDO(2)-lipid (A)  (cytosol)

14. Heptosyltransferase I (LPS core synthesis), EC 2.4
   ADP-L-glycero-D-manno-heptose + KDO(2)-lipid (A) => ADP + H+ + Heptosyl-kdo2-lipidA  (cytosol)
   Genes: WP_052355527.1

15. Heptosyltransferase II (LPS core synthesis), EC 2
   ADP-L-glycero-D-manno-heptose + Heptosyl-kdo2-lipidA => ADP + H+ + Heptosyl-heptosyl-kdo2-lipidA  (cytosol)
   Genes: WP_084330680.1

16. Glucosyltransferase (LPS core synthesis) (glucosyl-(1->4Hep1)-heptosyl-(1->3)-heptosyl-(1->5)-kdo2-lipidA)
   Heptosyl-heptosyl-kdo2-lipidA + UDPglucose => H+ + UDP + Glucosyl-heptosyl-heptosyl-kdo2-lipidA  (cytosol)
   Genes: WP_043683326.1

17. Heptosyltransferase (LPS core synthesis) (heptosyl-(1->3Hep2)-glucosyl-(1->4Hep1)-heptosyl-(1->3)-heptosyl-(1->5)-kdo2-lipidA)
   ADP-L-glycero-D-manno-heptose + Glucosyl-heptosyl-heptosyl-kdo2-lipidA => ADP + H+ + Heptosyl-glucosyl-heptosyl-heptosyl-kdo2-lipidA  (cytosol)

18. Geobacter metallireucens modelified lipid A transport via ABC system (periplasm)
   ATP [cytosol] + H2O [cytosol] + Heptosyl-glucosyl-heptosyl-heptosyl-kdo2-lipidA [cytosol] => ADP [cytosol] + H+ [cytosol] + Phosphate [cytosol] + Heptosyl-glucosyl-heptosyl-heptosyl-kdo2-lipidA [periplasm]
   Genes: WP_084330451.1

19. 4-amino-4-deoxy-L-arabinotransferase (LPS lipid A modification, periplasmic face of membrane))
   Undecaprenyl phosphate-4-amino-4-deoxy-L-arabinose + Heptosyl-glucosyl-heptosyl-heptosyl-kdo2-lipidA => Undecaprenyl phosphate + 4-Amino-4-deoxy-L-arabinose modified core oligosaccharide lipid A (G. metallireducens, variant 1)  (periplasm)
   Genes: WP_052355938.1

20. G. metallireducens core lipid A transport via ABC system (periplasm to extracellular)
   ATP [cytosol] + H2O [cytosol] + 4-Amino-4-deoxy-L-arabinose modified core oligosaccharide lipid A (G. metallireducens, variant 1) [periplasm] => ADP [cytosol] + H+ [cytosol] + Phosphate [cytosol] + 4-Amino-4-deoxy-L-arabinose modified core oligosaccharide lipid A (G. metallireducens, variant 1) [extracellular space]

21. Undecaprenyl phosphate transport (cytoplasm to periplasm)
   Undecaprenyl phosphate [periplasm] => Undecaprenyl phosphate [cytosol]

22. Galactosyltransferase LPS O antigen biosynthesis
   Undecaprenyl phosphate + UDPgalactose => UMP + Undecaprenyl-diphosphate-galactose  (cytosol)

23. Rhamnosyl transferase LPS O antigen biosynthesis
   DTDP-L-rhamnose + Undecaprenyl-diphosphate-galactose => DTDP + H+ + Undecaprenyl-diphosphate-galactose-rhamnose  (cytosol)

24. Mannosyl transferase LPS O antigen biosynthesis
   GDP-D-mannose + Undecaprenyl-diphosphate-galactose-rhamnose => GDP + H+ + Undecaprenyl-diphosphate-galactose-rhamnose-mannose  (cytosol)

25. Abequosyl transferase LPS O antigen biosynthesis
   Undecaprenyl-diphosphate-galactose-rhamnose-mannose + CDP-abequose => CDP + H+ + Undecaprenyl diphosphate galactose-rhamnose-mannose-abequose  (cytosol)

26. Lipid A transport via ABC system (periplasm)
   ATP [cytosol] + H2O [cytosol] + KDO(2)-lipid (A) [cytosol] => ADP [cytosol] + H+ [cytosol] + Phosphate [cytosol] + KDO(2)-lipid (A) [periplasm]
   Genes: WP_084330451.1 or WP_084330851.1

27. Lipid A transport via vector (periplasm to extracellular)
   KDO(2)-lipid (A) [periplasm] => KDO(2)-lipid (A) [extracellular space]

28. Endotoxin Synthesis (palmitoleoyl ACP)
   Cis-hexadec-9-enoyl-[acyl-carrier protein] (n-C16:1) + KDO(2)-lipid IV(A) => Acyl carrier protein + KDO(2)-lipid IV(A) with palmitoleoyl  (cytosol)
   Genes: WP_043685548.1

29. Endotoxin Synthesis (myristoyl transferase)
   KDO(2)-lipid IV(A) with palmitoleoyl + Myristoyl-ACP (n-C14:0ACP) => Acyl carrier protein + Cold adapted KDO(2)-lipid (A)  (cytosol)

30. Lipid (cold) A transport via ABC system (periplasm)
   ATP [cytosol] + H2O [cytosol] + Cold adapted KDO(2)-lipid (A) [cytosol] => ADP [cytosol] + H+ [cytosol] + Phosphate [cytosol] + Cold adapted KDO(2)-lipid (A) [periplasm]
   Genes: WP_084330851.1

31. Cold lipid A transport via vector (periplasm to extracellular)
   Cold adapted KDO(2)-lipid (A) [periplasm] => Cold adapted KDO(2)-lipid (A) [extracellular space]

32. Sedoheptulose 7-phosphate isomerase, EC 5.3.1.28
   Sedoheptulose 7-phosphate => D-Glycero-D-manno-heptose 7-phosphate  (cytosol)
   Genes: WP_043680097.1 or WP_043685907.1

33. D-glycero-D-manno-heptose 7-phosphate kinase
   ATP + D-Glycero-D-manno-heptose 7-phosphate => ADP + D-Glycero-D-manno-heptose 1,7-bisphosphate + H+  (cytosol)
   Genes: WP_043680154.1 or WP_043682743.1 or WP_043683973.1 or WP_052355666.1

34. D-glycero-D-manno-heptose 1,7-bisphosphate phosphatase
   D-Glycero-D-manno-heptose 1,7-bisphosphate + H2O => D-Glycero-D-manno-heptose 1-phosphate + Phosphate  (cytosol)
   Genes: WP_084330681.1

35. D-glycero-D-manno-hepose 1-phosphate adenyltransferase, EC 2.7.7.70
   ATP + D-Glycero-D-manno-heptose 1-phosphate + H+ => ADP-D-glycero-D-manno-heptose + Diphosphate  (cytosol)
   Genes: WP_043680154.1 or WP_043682743.1 or WP_043683973.1 or WP_052355666.1

36. ADP-D-glycero-D-manno-heptose epimerase, EC 5.1.3.20
   ADP-D-glycero-D-manno-heptose => ADP-L-glycero-D-manno-heptose  (cytosol)
   Genes: WP_043681466.1

37. UDP-glucuronate C-4'' decarboxylase, EC 1.1.1.305
   NAD+ + UDP-D-glucuronate => CO2 + NADH + UDP-4-keto-pyranose  (cytosol)

38. UDP-4''-ketopentose:UDP-4-amino-4-deoxy-L-arabinose aminotransferase, EC 2.6.1.87
   L-Glutamate + UDP-4-keto-pyranose <=> 2-Oxoglutarate + Uridine 5''-diphospho-{beta}-4-deoxy-4-amino-L-arabinose  (cytosol)
   Genes: WP_043682737.1

39. Transport (cytoplasm to periplasm)
   Undecaprenyl phosphate-4-amino-4-deoxy-L-arabinose [cytosol] => Undecaprenyl phosphate-4-amino-4-deoxy-L-arabinose [periplasm]

Subsystem: Lipopolysaccharide Biosynthesis / Recycling